L-serine biosynthesis in Natrialba magadii ATCC 43099

Class: Amino-acid biosynthesis. Proteins placed by automatic annotation (unreviewed entries).

Sub-pathway: L-serine from 3-phospho-D-glycerate
Step 1 of 3: phosphoglycerate dehydrogenase (EC 1.1.1.95). Genes: serA (Nmag_1887, D3SV52)
  (2R)-3-phosphoglycerate + NAD(+) = 3-phosphooxypyruvate + NADH + H(+) [RHEA:12641]

Not placed at a step:
Other members. Genes: serB (Nmag_1886, D3SV51)
